A KEGG organism pathway
Organism: Dyadobacter chenhuakuii (Prokaryotes > Bacteria > Bacteroidota > Dyadobacter)
Genes are placed on KEGG's reference pathway by orthology. The organism may not use every step.

Reactions:
* L-Glutamate => L-Glutamyl 5-phosphate. ATP + L-Glutamate <=> ADP + L-Glutamyl 5-phosphate (R00239, EC 2.7.2.11). Catalysed by glutamate 5-kinase: proB (NFI80_15025).
* L-Glutamyl 5-phosphate => L-Glutamate 5-semialdehyde. L-Glutamate 5-semialdehyde + Orthophosphate + NADP+ <=> L-Glutamyl 5-phosphate + NADPH + H+ (R03313, EC 1.2.1.41). Catalysed by glutamate-5-semialdehyde dehydrogenase: NFI80_15020.

This pathway is Carbapenem biosynthesis - Dyadobacter chenhuakuii.
KEGG pathway dyc00332
Class: Metabolism > Biosynthesis of other secondary metabolites
